hormone metabolism > salicylic acid > synthesis-degradation > Methylsalicylate
Eucalyptus grandis, MapMan bin assignment (MapMan 3, Phytozome 201)

Identifier: 17.8.1002
Parent bin: hormone metabolism > salicylic acid

Genes assigned to this bin (1):
- methylsalicylate
